# Pantothenate and CoA biosynthesis - Limosilactobacillus oris
KEGG pathway lor00770
Organism: Limosilactobacillus oris (Prokaryotes > Bacteria > Bacilli > Limosilactobacillus)
Derived from the reference map by orthology, which does not show that the pathway is active here.
Class: Metabolism > Metabolism of cofactors and vitamins

## Coenzyme A biosynthesis, pantothenate => CoA (module M00120, complete in this genome)
(1) Pantothenate => D-4'-Phosphopantothenate. ATP + Pantothenate <=> ADP + D-4'-Phosphopantothenate (R03018, EC 2.7.1.33). Catalysed by type I pantothenate kinase: AYI71_10420, AYI71_15510.
(2) D-4'-Phosphopantothenate => (R)-4'-Phosphopantothenoyl-L-cysteine. CTP + D-4'-Phosphopantothenate + L-Cysteine <=> CMP + Diphosphate + (R)-4'-Phosphopantothenoyl-L-cysteine (R04231, EC 6.3.2.5). Catalysed by phosphopantothenoylcysteine decarboxylase / phosphopantothenate---cysteine ligase: AYI71_12670.
(3) (R)-4'-Phosphopantothenoyl-L-cysteine => Pantetheine 4'-phosphate. (R)-4'-Phosphopantothenoyl-L-cysteine <=> Pantetheine 4'-phosphate + CO2 (R03269, EC 4.1.1.36). Catalysed by phosphopantothenoylcysteine decarboxylase / phosphopantothenate---cysteine ligase: AYI71_12670.
(4) Pantetheine 4'-phosphate <=> Dephospho-CoA. ATP + Pantetheine 4'-phosphate <=> Diphosphate + Dephospho-CoA (R03035, EC 2.7.7.3). Catalysed by pantetheine-phosphate adenylyltransferase: coaD (AYI71_05905).
(5) Dephospho-CoA => CoA. ATP + Dephospho-CoA <=> ADP + CoA (R00130, EC 2.7.1.24). Catalysed by dephospho-CoA kinase: AYI71_12335.

## Further reactions
  2-Dehydropantoate <=> (R)-Pantoate. (R)-Pantoate + NADP+ <=> 2-Dehydropantoate + NADPH + H+ (R02472, EC 1.1.1.169). Catalysed by 2-dehydropantoate 2-reductase: AYI71_00845, AYI71_04000, AYI71_07520.
  L-Valine <=> 3-Methyl-2-oxobutanoic acid. L-Valine + 2-Oxoglutarate <=> 3-Methyl-2-oxobutanoic acid + L-Glutamate (R01214, EC 2.6.1.42). Catalysed by branched-chain amino acid aminotransferase: AYI71_07495.
  CoA + Apo-[acyl-carrier protein] => Acyl-carrier protein + Adenosine 3',5'-bisphosphate. CoA + Apo-[acyl-carrier protein] <=> Adenosine 3',5'-bisphosphate + Acyl-carrier protein (R01625, EC 2.7.8.7). Catalysed by holo-[acyl-carrier protein] synthase: AYI71_02780, AYI71_08245.
  Pyruvate => (S)-2-Acetolactate. (S)-2-Acetolactate + CO2 <=> 2 Pyruvate (R00226, EC 2.2.1.6). Catalysed by acetolactate synthase I/II/III large subunit: AYI71_13820.
  Pantetheine => Pantetheine 4'-phosphate. ATP + Pantetheine <=> ADP + Pantetheine 4'-phosphate (R02971, EC 2.7.1.33). Catalysed by type I pantothenate kinase: AYI71_10420, AYI71_15510.
  N-((R)-Pantothenoyl)-L-cysteine => (R)-4'-Phosphopantothenoyl-L-cysteine. ATP + N-((R)-Pantothenoyl)-L-cysteine <=> ADP + (R)-4'-Phosphopantothenoyl-L-cysteine (R04391, EC 2.7.1.33). Catalysed by type I pantothenate kinase: AYI71_10420, AYI71_15510.

## Modules complete in this genome
  Coenzyme A biosynthesis, pantothenate => CoA (M00120)
